A KEGG organism pathway
Organism: Cellulosimicrobium sp. TH-20 (Prokaryotes > Bacteria > Actinomycetota > Cellulosimicrobium)
Genes are placed on KEGG's reference pathway by orthology. The organism may not use every step.

Reaction sequence 1 (genes listed for only part of it):
(1) L-Leucine <=> 4-Methyl-2-oxopentanoate. L-Leucine + 2-Oxoglutarate <=> 4-Methyl-2-oxopentanoate + L-Glutamate (R01090, EC 2.6.1.42). Catalysed by branched-chain amino acid aminotransferase: B8281_13715, B8281_09890.
(2) 4-Methyl-2-oxopentanoate + Enzyme N6-(lipoyl)lysine => [Dihydrolipoyllysine-residue (2-methylpropanoyl)transferase] S-(3-methylbutanoyl)dihydrolipoyllysine. 4-Methyl-2-oxopentanoate + Thiamin diphosphate <=> 3-Methyl-1-hydroxybutyl-ThPP + CO2 (R07601, EC 1.2.4.4). Catalysed by 2-oxoisovalerate dehydrogenase E1 component subunit alpha: B8281_02115, B8281_02395; 2-oxoisovalerate dehydrogenase E1 component subunit beta: B8281_02390, B8281_02110. Then: 3-Methyl-1-hydroxybutyl-ThPP + Enzyme N6-(lipoyl)lysine <=> [Dihydrolipoyllysine-residue (2-methylpropanoyl)transferase] S-(3-methylbutanoyl)dihydrolipoyllysine + Thiamin diphosphate (R07602, EC 1.2.4.4). Catalysed by 2-oxoisovalerate dehydrogenase E1 component subunit alpha: B8281_02115, B8281_02395; 2-oxoisovalerate dehydrogenase E1 component subunit beta: B8281_02390, B8281_02110.
(3) [Dihydrolipoyllysine-residue (2-methylpropanoyl)transferase] S-(3-methylbutanoyl)dihydrolipoyllysine => 3-Methylbutanoyl-CoA + Enzyme N6-(dihydrolipoyl)lysine. 3-Methylbutanoyl-CoA + Enzyme N6-(dihydrolipoyl)lysine <=> CoA + [Dihydrolipoyllysine-residue (2-methylpropanoyl)transferase] S-(3-methylbutanoyl)dihydrolipoyllysine (R04097, EC 2.3.1.168). Catalysed by 2-oxoisovalerate dehydrogenase E2 component (dihydrolipoyl transacylase): B8281_02105, B8281_02385.
(4) Enzyme N6-(dihydrolipoyl)lysine => Enzyme N6-(lipoyl)lysine. Enzyme N6-(dihydrolipoyl)lysine + NAD+ <=> Enzyme N6-(lipoyl)lysine + NADH + H+ (R07618, EC 1.8.1.4). Catalysed by dihydrolipoyl dehydrogenase: B8281_10160, B8281_11240.
(5) From the product of step 3: 3-Methylbutanoyl-CoA => 3-Methylcrotonyl-CoA. 3-Methylbutanoyl-CoA + FAD <=> 3-Methylcrotonyl-CoA + FADH2 (R04095, EC 1.3.8.7). Catalysed by acyl-CoA dehydrogenase: B8281_03410.
(6) 3-Methylcrotonyl-CoA => 3-Methylglutaconyl-CoA. ATP + 3-Methylcrotonyl-CoA + HCO3- <=> ADP + Orthophosphate + 3-Methylglutaconyl-CoA (R04138, EC 6.4.1.4). Catalysed by 3-methylcrotonyl-CoA carboxylase beta subunit: B8281_02380.
(7) 3-Methylglutaconyl-CoA <=> (S)-3-Hydroxy-3-methylglutaryl-CoA. Reaction R02085. No gene is listed for this step.
(8) (S)-3-Hydroxy-3-methylglutaryl-CoA => Acetoacetate. Reaction R01360. No gene is listed for this step.

Further reactions:
  Propanoyl-CoA => (S)-Methylmalonyl-CoA. ATP + Propanoyl-CoA + HCO3- <=> ADP + Orthophosphate + (S)-Methylmalonyl-CoA (R01859, EC 6.4.1.3). Catalysed by acetyl-CoA/propionyl-CoA/long-chain acyl-CoA carboxylase, biotin carboxylase, biotin carboxyl carrier protein: B8281_16125; propionyl-CoA/long-chain acyl-CoA carboxylase carboxyl transferase subunit: B8281_16090.
  3-Methyl-2-oxobutanoic acid + Thiamin diphosphate => 2-Methyl-1-hydroxypropyl-ThPP. 3-Methyl-2-oxobutanoic acid + Thiamin diphosphate <=> 2-Methyl-1-hydroxypropyl-ThPP + CO2 (R07599, EC 1.2.4.4). Catalysed by 2-oxoisovalerate dehydrogenase E1 component subunit alpha: B8281_02115, B8281_02395; 2-oxoisovalerate dehydrogenase E1 component subunit beta: B8281_02390, B8281_02110.
  2-Methyl-1-hydroxypropyl-ThPP + Enzyme N6-(lipoyl)lysine <=> [Dihydrolipoyllysine-residue (2-methylpropanoyl)transferase] S-(2-methylpropanoyl)dihydrolipoyllysine + Thiamin diphosphate (R07600, EC 1.2.4.4). Catalysed by 2-oxoisovalerate dehydrogenase E1 component subunit alpha: B8281_02115, B8281_02395; 2-oxoisovalerate dehydrogenase E1 component subunit beta: B8281_02390, B8281_02110.
  (S)-3-Methyl-2-oxopentanoic acid + Thiamin diphosphate => 2-Methyl-1-hydroxybutyl-ThPP. (S)-3-Methyl-2-oxopentanoic acid + Thiamin diphosphate <=> 2-Methyl-1-hydroxybutyl-ThPP + CO2 (R07603, EC 1.2.4.4). Catalysed by 2-oxoisovalerate dehydrogenase E1 component subunit alpha: B8281_02115, B8281_02395; 2-oxoisovalerate dehydrogenase E1 component subunit beta: B8281_02390, B8281_02110.
  Enzyme N6-(lipoyl)lysine + 2-Methyl-1-hydroxybutyl-ThPP => [Dihydrolipoyllysine-residue (2-methylpropanoyl)transferase] S-(2-methylbutanoyl)dihydrolipoyllysine + Thiamin diphosphate. 2-Methyl-1-hydroxybutyl-ThPP + Enzyme N6-(lipoyl)lysine <=> [Dihydrolipoyllysine-residue (2-methylpropanoyl)transferase] S-(2-methylbutanoyl)dihydrolipoyllysine + Thiamin diphosphate (R07604, EC 1.2.4.4). Catalysed by 2-oxoisovalerate dehydrogenase E1 component subunit alpha: B8281_02115, B8281_02395; 2-oxoisovalerate dehydrogenase E1 component subunit beta: B8281_02390, B8281_02110.
  [Dihydrolipoyllysine-residue (2-methylpropanoyl)transferase] S-(2-methylbutanoyl)dihydrolipoyllysine => (S)-2-Methylbutanoyl-CoA + Enzyme N6-(dihydrolipoyl)lysine. (S)-2-Methylbutanoyl-CoA + Enzyme N6-(dihydrolipoyl)lysine <=> CoA + [Dihydrolipoyllysine-residue (2-methylpropanoyl)transferase] S-(2-methylbutanoyl)dihydrolipoyllysine (R03174, EC 2.3.1.168). Catalysed by 2-oxoisovalerate dehydrogenase E2 component (dihydrolipoyl transacylase): B8281_02105, B8281_02385.
  (S)-2-Methylbutanoyl-CoA => 2-Methylbut-2-enoyl-CoA. (S)-2-Methylbutanoyl-CoA + Acceptor <=> 2-Methylbut-2-enoyl-CoA + Reduced acceptor (R03172, EC 1.3.8.5, 1.3.8.7). Catalysed by acyl-CoA dehydrogenase: B8281_03410; short-chain 2-methylacyl-CoA dehydrogenase: B8281_02365.
  2-Methylacetoacetyl-CoA => Propanoyl-CoA + Acetyl-CoA. Propanoyl-CoA + Acetyl-CoA <=> CoA + 2-Methylacetoacetyl-CoA (R00927, EC 2.3.1.16). Catalysed by acetyl-CoA acyltransferase: B8281_13845.
  Acetyl-CoA <=> Acetoacetyl-CoA. 2 Acetyl-CoA <=> CoA + Acetoacetyl-CoA (R00238, EC 2.3.1.16, 2.3.1.9). Catalysed by acetyl-CoA C-acetyltransferase: B8281_00940, B8281_06465, B8281_15540, B8281_16605; acetyl-CoA acyltransferase: B8281_13845.
  [Dihydrolipoyllysine-residue (2-methylpropanoyl)transferase] S-(2-methylpropanoyl)dihydrolipoyllysine => 2-Methylpropanoyl-CoA + Enzyme N6-(dihydrolipoyl)lysine. 2-Methylpropanoyl-CoA + Enzyme N6-(dihydrolipoyl)lysine <=> CoA + [Dihydrolipoyllysine-residue (2-methylpropanoyl)transferase] S-(2-methylpropanoyl)dihydrolipoyllysine (R02662, EC 2.3.1.168). Catalysed by 2-oxoisovalerate dehydrogenase E2 component (dihydrolipoyl transacylase): B8281_02105, B8281_02385.
  2-Methylpropanoyl-CoA => 2-Methylprop-2-enoyl-CoA. 2-Methylpropanoyl-CoA + Acceptor <=> 2-Methylprop-2-enoyl-CoA + Reduced acceptor (R02661, EC 1.3.8.5, 1.3.8.7). Catalysed by acyl-CoA dehydrogenase: B8281_03410; short-chain 2-methylacyl-CoA dehydrogenase: B8281_02365.
  Acetoacetate <=> Acetoacetyl-CoA. Succinyl-CoA + Acetoacetate <=> Succinate + Acetoacetyl-CoA (R00410, EC 2.8.3.5). Catalysed by 3-oxoacid CoA-transferase subunit A: B8281_16590; 3-oxoacid CoA-transferase subunit B: B8281_16595.
  L-Valine <=> 3-Methyl-2-oxobutanoic acid. L-Valine + 2-Oxoglutarate <=> 3-Methyl-2-oxobutanoic acid + L-Glutamate (R01214, EC 2.6.1.42). Catalysed by branched-chain amino acid aminotransferase: B8281_13715, B8281_09890.
  L-Isoleucine <=> (S)-3-Methyl-2-oxopentanoic acid. L-Isoleucine + 2-Oxoglutarate <=> (S)-3-Methyl-2-oxopentanoic acid + L-Glutamate (R02199, EC 2.6.1.42). Catalysed by branched-chain amino acid aminotransferase: B8281_13715, B8281_09890.

The pathway described above: Valine, leucine and isoleucine degradation - Cellulosimicrobium sp. TH-20
KEGG pathway cet00280
Class: Metabolism > Amino acid metabolism
